Glutathione metabolism in Setaria italica

Class: Sulfur metabolism. Proteins placed by automatic annotation (unreviewed entries).

Member: gamma-glutamyltransferase (EC 2.3.2.2); glutathione gamma-glutamate hydrolase (EC 3.4.19.13). Genes: LOC101768460 (K3Y657)
  an N-terminal (5-L-glutamyl)-[peptide] + an alpha-amino acid = 5-L-glutamyl amino acid + an N-terminal L-alpha-aminoacyl-[peptide] [RHEA:23904]
  glutathione + H2O = L-cysteinylglycine + L-glutamate [RHEA:28807]
  an S-substituted glutathione + H2O = an S-substituted L-cysteinylglycine + L-glutamate [RHEA:59468]
Member: gamma-glutamyltransferase (EC 2.3.2.2); glutathione gamma-glutamate hydrolase (EC 3.4.19.13). Genes: LOC101785132 (K3XFJ0)
  an N-terminal (5-L-glutamyl)-[peptide] + an alpha-amino acid = 5-L-glutamyl amino acid + an N-terminal L-alpha-aminoacyl-[peptide] [RHEA:23904]
  an S-substituted glutathione + H2O = an S-substituted L-cysteinylglycine + L-glutamate [RHEA:59468]
  glutathione + H2O = L-cysteinylglycine + L-glutamate [RHEA:28807]
